A KEGG organism pathway
Organism: Pantoea dispersa (Prokaryotes > Bacteria > Enterobacteria > Pantoea)
Derived from the reference map by orthology, which does not show that the pathway is active here.
Only part of this genome's gene assignments is listed here.

Reactions:
L-Arginine <=> D-Arginine (R00567, EC 5.1.1.10). Catalysed by amino-acid racemase: KFZ74_20420.
L-Alanine <=> D-Alanine (R00401, EC 5.1.1.1). Catalysed by alanine racemase: dadX (KFZ74_09665).
D-Alanine => D-Alanyl-D-alanine. ATP + 2 D-Alanine <=> ADP + Orthophosphate + D-Alanyl-D-alanine (R01150, EC 6.3.2.4). Catalysed by D-alanine-D-alanine ligase: ddlA (KFZ74_02485).
L-Glutamine <=> D-Glutamine (R00579, EC 5.1.1.10). Catalysed by amino-acid racemase: KFZ74_20420.
D-Glutamine => D-Glutamate. D-Glutamine + H2O <=> D-Glutamate + Ammonia (R01579, EC 3.5.1.2). Catalysed by glutaminase: glsB (KFZ74_23000).
D-Glutamate => UDP-N-acetylmuramoyl-L-alanyl-D-glutamate. ATP + UDP-N-acetylmuramoyl-L-alanine + D-Glutamate <=> ADP + Orthophosphate + UDP-N-acetylmuramoyl-L-alanyl-D-glutamate (R02783, EC 6.3.2.9). Catalysed by UDP-N-acetylmuramoylalanine--D-glutamate ligase: murD (KFZ74_16570).
N-Acetyl-D-glutamate <=> N-Acetyl-L-glutamate (R13097, EC 5.1.1.25). Catalysed by L-Ala-D/L-Glu epimerase / N-acetyl-D-glutamate racemase: ycjG (KFZ74_10990).
L-Glutamate <=> D-Glutamate (R00260, EC 5.1.1.3). Catalysed by glutamate racemase: murI (KFZ74_00570).
L-Serine <=> D-Serine (R00589, EC 5.1.1.10). Catalysed by amino-acid racemase: KFZ74_20420.
L-Ornithine <=> D-Ornithine (R00672, EC 5.1.1.10). Catalysed by amino-acid racemase: KFZ74_20420.
L-Cysteine <=> D-Cysteine (R00903, EC 5.1.1.10). Catalysed by amino-acid racemase: KFZ74_20420.
LL-2,6-Diaminoheptanedioate <=> meso-2,6-Diaminoheptanedioate (R02735, EC 5.1.1.7). Catalysed by diaminopimelate epimerase: dapF (KFZ74_18785).
meso-2,6-Diaminoheptanedioate => L-Lysine. meso-2,6-Diaminoheptanedioate <=> L-Lysine + CO2 (R00451, EC 4.1.1.20). Catalysed by diaminopimelate decarboxylase: lysA (KFZ74_04180).
L-Lysine <=> D-Lysine (R00460, EC 5.1.1.10). Catalysed by amino-acid racemase: KFZ74_20420.

This pathway is D-Amino acid metabolism - Pantoea dispersa.
KEGG pathway pdip00470
Class: Metabolism > Metabolism of other amino acids
